One subsystem of EMBL GEMs Cyanobacterium aponinum PCC 10605, a genome-scale metabolic model of Cyanobacterium aponinum PCC 10605: 3 reactions and 4 genes.
The model file names no subsystems; reactions are grouped by the subsystem or pathway that their identifiers have in BiGG, VMH, KEGG or MetaCyc, so a group may be only a fragment of its pathway.

- FAD + Glycerol 3-phosphate → Dihydroxyacetone phosphate + FADH2 in the cytosol. Glycerol-3-phosphate dehydrogenase (FAD) (EC 1.1.99.5), encoded by WP_015218218.1.
- Myo-Inositol + NAD+ → H+ + NADH + 2-Inosose in the cytosol. Inositol 2-dehydrogenase (EC 1.1.1.18), encoded by WP_015218331.1.
- CO2 + H2O + D-Ribulose 1,5-bisphosphate → 2 3-Phospho-D-glycerate + 2 H+ in the cytosol. Ribulose-bisphosphate carboxylase (EC 4.1.1.39), encoded by WP_015218512.1 and WP_015218514.1.

Subsystem: Central Metabolism